One subsystem of AGORA2 Clostridium phoceensis DSM 100334, a genome-scale metabolic model of Clostridium phoceensis DSM 100334, version 2.01: 4 reactions and 2 genes.

1. Dimethylallyltranstransferase, EC 2.5.1.1
   Dimethylallyl diphosphate + Isopentenyl diphosphate -> Geranyl diphosphate + Diphosphate  (cytosol)

2. Geranyltranstransferase, EC 2.5.1.10
   Geranyl diphosphate + Isopentenyl diphosphate -> Farnesyl diphosphate + Diphosphate  (cytosol)
   Genes: BN1969_RS12580

3. Farnesyltranstransferase (Trans, Trans, Cis-Geranylgeranyl Diphosphate-Generating), EC 2.5.1.-
   Farnesyl diphosphate + Isopentenyl diphosphate -> Diphosphate + trans,trans,cis-Geranylgeranyl diphosphate  (cytosol)
   Genes: BN1969_RS13235

4. (R)-Mevalonate:NADP+ Oxidoreductase (Coa Acylating), EC 1.1.1.34
   CoA + (R)-mevalonate + 2 NADP+ <-> 2 H+ + Hydroxymethylglutaryl-CoA + 2 NADPH  (cytosol)

Subsystem: Cholesterol metabolism